Disorders in ketone body synthesis
Equus caballus pathway, WikiPathways WP5175
This pathway was inferred from Homo sapiens pathway WP5175.gpml (WP5175_r140669) with a 100.0% conversion rate.
Classified as: 3-hydroxy-3-methylglutaryl-CoA lyase deficiency pathway; disease pathway; native cell; beta-ketothiolase deficiency; classic metabolic pathway; ketone bodies metabolic pathway; citric acid cycle pathway; fatty acid metabolic pathway

Ketone bodies, acetoacetate and (beta)3-hydroxybutyric acid, are produced in times of hunger/starvation. The compounds are water-soluble (and also include the spontaneous breakdown product of acetoacetate, acetone). All ketone bodies are by-products when fatty acids are broken down for energy in the liver and kidneys, and used as energy source for the heart and brain.

Ketogenesis can be impeded by inborn errors of metabolism such as Methylacetoacetyl-CoA thiolase deficiency, 3-hydroxy-3-methylglutaryl-CoA synthase deficiency and 3-hydroxy-3-methylglutaryl-CoA lyase deficiency. 
In this pathway ketogenesis is visualised and linked to the different diseases. Ketogenesis can derive from leucine metabolism and fatty acid beta-oxidation and happens in the mitochondria. The enzymes ACAT1, HMGCS2, HMGCL and BDH1 play an important role during this proces. 
This pathway is based on chapter 23 of the book of Blau et al. (ISBN 3642403360 (978-3642403361)), Figures 23.1 and 23.2.

For the ketolysis pathway see: WP5195

Steps of the pathway:
- Fatty acids leads to [Mitochondrial long chain fatty acid beta-oxidation] [mitochondrial matrix]
- [Mitochondrial long chain fatty acid beta-oxidation] [mitochondrial matrix] leads to Acetyl-CoA [mitochondrial matrix]
- Acetyl-CoA [mitochondrial matrix] <=> Acetoacetyl-CoA [mitochondrial matrix] (also taking part, side not shown in the drawing: CoASH [mitochondrial matrix]; catalysed by ACAT1 [mitochondrial matrix]; linked disease: Methylacetoacetyl- CoA thiolase deficiency; Rhea 21039)
- Acetyl-CoA [mitochondrial matrix] leads to [Tricarboxylic acid cycle] [mitochondrial matrix]
- Acetoacetyl-CoA [mitochondrial matrix] leads to Pyruvate metabolism [mitochondrial matrix] (dashed line)
- Acetoacetyl-CoA [mitochondrial matrix] leads to Fatty acid metabolism [mitochondrial matrix] (dashed line)
- Acetoacetyl-CoA [mitochondrial matrix] leads to [Mevalonate biosynthesis] [mitochondrial matrix] (dashed line)
- Acetoacetyl-CoA [mitochondrial matrix] + Acetyl-CoA [mitochondrial matrix] is converted to 3-hydroxy-3-methylglutaryl-coenzyme A [mitochondrial matrix] + H⁺ [mitochondrial matrix] + Coenzyme A [mitochondrial matrix] (catalysed by HMGCS2 [mitochondrial matrix]; linked disease: 3-Hydroxy-3- methylglutaryl-CoA synthase deficiency; Rhea 10189; [PMID:14769483])
- Acetoacetyl-CoA [mitochondrial matrix] is converted to Acetoacetate [mitochondrial matrix] (catalysed by OXCT1 [mitochondrial matrix]; linked disease: SCOT deficiency; Rhea 25482; [PMID:14769483])
- [Mevalonate biosynthesis] [mitochondrial matrix] leads to [Glycosylation] (dashed line)
- 3-hydroxy-3-methylglutaryl-coenzyme A [mitochondrial matrix] <-> [Sterol biosynthesis] [mitochondrial matrix] (dashed line)
- 3-hydroxy-3-methylglutaryl-coenzyme A [mitochondrial matrix] is converted to Acetyl-CoA [mitochondrial matrix] + Acetoacetate [mitochondrial matrix] (catalysed by HMGCL [mitochondrial matrix]; linked disease: 3-Hydroxy-3-methylglutaryl-CoA lyase deficiency; Rhea 24405)
- Acetoacetate [mitochondrial matrix] <=> 3-hydroxybutyric acid [mitochondrial matrix] (also taking part, side not shown in the drawing: NAD+ [mitochondrial matrix], NADH [mitochondrial matrix]; catalysed by BDH1 [mitochondrial matrix]; Rhea 20524)
- Acetoacetate [mitochondrial matrix] + H⁺ [mitochondrial matrix] is converted to Acetone + Carbon dioxide (Rhea 19730)
- Leucine leads to [Leucine, isoleucine and valine metabolism]
- [Leucine, isoleucine and valine metabolism] leads to 3-hydroxy-3-methylglutaryl-coenzyme A [mitochondrial matrix]
- [Glycolysis] [mitochondrial matrix] leads to Acetyl-CoA [mitochondrial matrix] (dashed line)

Gene products (5): HMGCL, ACAT1, OXCT1, BDH1, HMGCS2

Small molecules: Acetoacetyl-CoA (CHEBI:15345), Coenzyme A (CHEBI:15346), 3-hydroxybutyric acid (ChEBI 20067), Acetyl-CoA (CHEBI:57288), Acetoacetate (CHEBI:13705), Acetone (CHEBI:15347), Leucine (CHEBI:15603), CoASH (CHEBI:15346), Fatty acids (CHEBI:35366), NAD+ (CHEBI:15846), 3-hydroxy-3-methylglutaryl-coenzyme A (CHEBI:11814), H⁺ (CHEBI:15378), NADH (CHEBI:16908), Carbon dioxide (CHEBI:16526)

Linked pathways: Sterol biosynthesis; Glycolysis; Glycosylation; Tricarboxylic acid cycle; Mitochondrial long chain fatty acid beta-oxidation; Leucine, isoleucine and valine metabolism; Mevalonate biosynthesis
Diagram labels: Cytosol; Legend; Disease; Metabolite; Protein; Pathway; Conversion; Catalysis; Connection to disease; Mitochondrial matrix; Connection to pathway
Notes on components:
- [Sterol biosynthesis]: [PMID:14769483]
- ACAT1: In the book by Blau et al. referred to as MAT ; [PMID:14769483]
- OXCT1: [PMID:14769483]
- [Glycolysis]: [PMID:14769483]
- Acetoacetyl-CoA: [PMID:14769483]
- 3-hydroxybutyric acid: aka 3HB [PMID:14769483]
- BDH1: In the book by Blau et al. they use the abbriviation 3HBD; [PMID:14769483]
- Acetyl-CoA: [PMID:14769483]
- HMGCS2: [PMID:14769483]
- Acetoacetate: [PMID:14769483]
- 3-hydroxy-3-methylglutaryl-coenzyme A: [PMID:14769483]
- [Mitochondrial long chain fatty acid beta-oxidation]: [PMID:14769483]
References:
- Morris, AMM (2012) Inborn metabolic diseases ISBN: 978-3-642-15720-2. ISBN 978-3-642-15720-2
- Blau, Nenad et al. (2014) Physician's Guide to the Diagnosis, Treatment, and Follow-Up of Inherited Metabolic Diseases 978-3-642-40337-8. DOI 10.1007/978-3-642-40337-8